Pathway: Biotin metabolism - Microvirga sp. 17 mud 1-3
KEGG pathway miv00780
Organism: Microvirga sp. 17 mud 1-3 (Prokaryotes > Bacteria > Alphaproteobacteria > Microvirga)
The steps and any description are KEGG's general ones. This genome's genes are matched to them by orthology.
Class: Metabolism > Metabolism of cofactors and vitamins

## Pimeloyl-ACP biosynthesis, BioC-BioH pathway, malonyl-ACP => pimeloyl-ACP (module M00572, partly present)
1. Malonyl-[acyl-carrier protein] => Malonyl-[acp] methyl ester. Reaction R09543. No gene is listed for this step.
2. Malonyl-[acp] methyl ester => 3-Ketoglutaryl-[acp] methyl ester. Malonyl-[acp] methyl ester + Malonyl-[acyl-carrier protein] <=> 3-Ketoglutaryl-[acp] methyl ester + CO2 + Acyl-carrier protein (R10115, EC 2.3.1.179, 2.3.1.41). Catalysed by 3-oxoacyl-[acyl-carrier-protein] synthase I: C4E04_20260; 3-oxoacyl-[acyl-carrier-protein] synthase II: fabF (C4E04_12660), C4E04_19740, C4E04_19745.
3. 3-Ketoglutaryl-[acp] methyl ester => 3-Hydroxyglutaryl-[acp] methyl ester. 3-Ketoglutaryl-[acp] methyl ester + NADPH + H+ <=> 3-Hydroxyglutaryl-[acp] methyl ester + NADP+ (R10116, EC 1.1.1.100). Catalysed by 3-oxoacyl-[acyl-carrier protein] reductase: C4E04_03200, C4E04_07315, C4E04_07790, fabG (C4E04_12670), C4E04_19735.
4. 3-Hydroxyglutaryl-[acp] methyl ester => Enoylglutaryl-[acp] methyl ester. 3-Hydroxyglutaryl-[acp] methyl ester <=> Enoylglutaryl-[acp] methyl ester + H2O (R10117, EC 4.2.1.59). Catalysed by 3-hydroxyacyl-[acyl-carrier-protein] dehydratase: fabZ (C4E04_09425), C4E04_19750.
5. Enoylglutaryl-[acp] methyl ester => Glutaryl-[acp] methyl ester. Enoylglutaryl-[acp] methyl ester + NADPH + H+ <=> Glutaryl-[acp] methyl ester + NADP+ (R10118, EC 1.3.1.10). Catalysed by enoyl-[acyl-carrier protein] reductase I: C4E04_01095, C4E04_06845, C4E04_20270.
6. Glutaryl-[acp] methyl ester => 3-Ketopimeloyl-[acp] methyl ester. Glutaryl-[acp] methyl ester + Malonyl-[acyl-carrier protein] <=> 3-Ketopimeloyl-[acp] methyl ester + CO2 + Acyl-carrier protein (R10119, EC 2.3.1.179, 2.3.1.41). Catalysed by 3-oxoacyl-[acyl-carrier-protein] synthase I: C4E04_20260; 3-oxoacyl-[acyl-carrier-protein] synthase II: fabF, C4E04_19740, C4E04_19745.
7. 3-Ketopimeloyl-[acp] methyl ester => 3-Hydroxypimeloyl-[acp] methyl ester. 3-Ketopimeloyl-[acp] methyl ester + NADPH + H+ <=> 3-Hydroxypimeloyl-[acp] methyl ester + NADP+ (R10120, EC 1.1.1.100). Catalysed by 3-oxoacyl-[acyl-carrier protein] reductase: C4E04_03200, C4E04_07315, C4E04_07790, fabG, C4E04_19735.
8. 3-Hydroxypimeloyl-[acp] methyl ester => Enoylpimeloyl-[acp] methyl ester. 3-Hydroxypimeloyl-[acp] methyl ester <=> Enoylpimeloyl-[acp] methyl ester + H2O (R10121, EC 4.2.1.59). Catalysed by 3-hydroxyacyl-[acyl-carrier-protein] dehydratase: fabZ, C4E04_19750.
9. Enoylpimeloyl-[acp] methyl ester => Pimeloyl-[acyl-carrier protein] methyl ester. Enoylpimeloyl-[acp] methyl ester + NADPH + H+ <=> Pimeloyl-[acyl-carrier protein] methyl ester + NADP+ (R10122, EC 1.3.1.10). Catalysed by enoyl-[acyl-carrier protein] reductase I: C4E04_01095, C4E04_06845, C4E04_20270.
10. Pimeloyl-[acyl-carrier protein] methyl ester => Pimeloyl-[acyl-carrier protein]. Reaction R09725. No gene is listed for this step.

## Further reactions
Pimeloyl-[acyl-carrier protein] => 8-Amino-7-oxononanoate. Pimeloyl-[acyl-carrier protein] + L-Alanine <=> 8-Amino-7-oxononanoate + Acyl-carrier protein + CO2 (R10124, EC 2.3.1.47). Catalysed by 8-amino-7-oxononanoate synthase: C4E04_04150.
Pimeloyl-CoA => 8-Amino-7-oxononanoate. Pimeloyl-CoA + L-Alanine <=> 8-Amino-7-oxononanoate + CoA + CO2 (R03210, EC 2.3.1.47). Catalysed by 8-amino-7-oxononanoate synthase: C4E04_04150.
Biotin => Biotinyl-5'-AMP. ATP + Biotin <=> Diphosphate + Biotinyl-5'-AMP (R01074, EC 6.3.4.15). Catalysed by BirA family transcriptional regulator, biotin operon repressor / biotin---[acetyl-CoA-carboxylase] ligase: C4E04_09330.
Biotinyl-5'-AMP => Holo-[carboxylase]. Biotinyl-5'-AMP + Apo-[carboxylase] <=> AMP + Holo-[carboxylase] (R05145, EC 6.3.4.15). Catalysed by BirA family transcriptional regulator, biotin operon repressor / biotin---[acetyl-CoA-carboxylase] ligase: C4E04_09330.
